Tyrosine metabolism in Mycobacterium setense DSM 45070
Subsystem of EMBL GEMs Mycobacterium setense DSM 45070, a genome-scale metabolic model of Mycobacterium setense DSM 45070. It holds 3 reactions and 5 genes.
The model file names no subsystems; reactions are grouped by the subsystem or pathway that their identifiers have in BiGG, VMH, KEGG or MetaCyc, so a group may be only a fragment of its pathway.

reaction | equation | compartment | EC | gene rule | PMID
5CM2HMUDI: 5 carboxymethyl 2 hydroxymuconate delta isomerase | 5-Carboxymethyl-2-hydroxymuconate → 5-Carboxy-2-oxohept-3-enedioate | cytosol | 5.3.3.10 | - | -
HHDDI: 2-hydroxyhepta-2,4-diene-1,7-dioate isomerase | 2-Hydroxyhepta-2-4-dienedioate ⇌ 2-Oxohept-3-ene-1,7-dioate | cytosol | - | WP_039378950.1 or WP_039379226.1 or WP_039379234.1 or WP_039379241.1 | -
OHEDH: 2-oxo-hept-3-ene-1,7-dioate hydratase | H2O + 2-Oxohept-3-ene-1,7-dioate → 2,4-Dihydroxyhept-2-enedioate | cytosol | 4.2.1.- | WP_039382229.1 | -